Organism: Strigamia maritima. Proteins placed by automatic annotation (unreviewed entries).

Sub-pathway: pyruvate from L-alanine
Step 1 of 1: alanine transaminase (EC 2.6.1.2). Genes: SMAR012444 (T1JF39)
  L-alanine + 2-oxoglutarate = pyruvate + L-glutamate [RHEA:19453]

Pathway: L-alanine degradation via transaminase pathway (amino-acid degradation) in Strigamia maritima.
